Folate biosynthesis in Luteimonas tolerans UM1
Subsystem of EMBL GEMs Luteimonas tolerans UM1, a genome-scale metabolic model of Luteimonas tolerans UM1. It holds 3 reactions and 2 genes.
The model file names no subsystems; reactions are grouped by the subsystem or pathway that their identifiers have in BiGG, VMH, KEGG or MetaCyc, so a group may be only a fragment of its pathway.

1. Dihydroneopterin aldolase (DHNPA_1)
   Dihydroneopterin -> Glycolaldehyde + 2 Amino 4 hydroxy 6 hydroxymethyl 7 8 dihydropteridine  (cytosol)
   Genes: WP_076585543.1

2. Dihydropteroate synthase (DHPS)
   4-Aminobenzoate + 2 Amino 4 hydroxy 6 hydroxymethyl 7 8 dihydropteridine -> Dihydropteroate + H2O  (cytosol)
   Genes: WP_076585046.1

3. PABB, EC 2.6.1.85
   Chorismate + Ammonium -> 4-amino-4-deoxychorismate + H2O  (cytosol)

Genes: WP_076585543.1, WP_076585046.1